Organism: Penicillium oxalicum 114-2. Proteins placed by automatic annotation (unreviewed entries).

Sub-pathway: lanosterol from farnesyl diphosphate
Step 1 of 3: squalene synthase (EC 2.5.1.21). Genes: PDE_06013 (S7ZL55)
  2 (2E,6E)-farnesyl diphosphate + NADH + H(+) = squalene + 2 diphosphate + NAD(+) [RHEA:32299]
  2 (2E,6E)-farnesyl diphosphate + NADPH + H(+) = squalene + 2 diphosphate + NADP(+) [RHEA:32295]
Step 2 of 3: squalene monooxygenase (EC 1.14.14.17). Genes: PDE_09649 (S7ZVB2)
  squalene + reduced [NADPH--hemoprotein reductase] + O2 = (S)-2,3-epoxysqualene + oxidized [NADPH--hemoprotein reductase] + H2O + H(+) [RHEA:25282]

Pathway: lanosterol biosynthesis (terpene metabolism) in Penicillium oxalicum 114-2.
